RNA biosynthesis > RNA polymerase II-dependent transcription > transcription co-activation > SAGA complex > SPT recruitment module > assembly platform component TRA1
Utricularia gibba, MapMan bin assignment (PLAZA 5.0)

Identifier: 15.3.4.3.3.1
Parent bin: RNA biosynthesis > RNA polymerase II-dependent transcription > transcription co-activation > SAGA complex > SPT recruitment module

Genes assigned to this bin (2):
- unitig_0.g4
- unitig_0.g3
